Fatty acid biosynthesis in Aspergillus neoniger CBS 115656

Class: Lipid metabolism. Proteins placed by automatic annotation (unreviewed entries).

Member: very-long-chain (3R)-3-hydroxyacyl-CoA dehydratase (EC 4.2.1.134). Genes: BO87DRAFT_376401 (A0A318YR21), BO87DRAFT_348734 (A0A318YYG2)
  a very-long-chain (3R)-3-hydroxyacyl-CoA = a very-long-chain (2E)-enoyl-CoA + H2O [RHEA:45812]
Member: very-long-chain 3-oxoacyl-CoA reductase (EC 1.1.1.330). Genes: BO87DRAFT_424467 (A0A318YNB8)
  a very-long-chain (3R)-3-hydroxyacyl-CoA + NADP(+) = a very-long-chain 3-oxoacyl-CoA + NADPH + H(+) [RHEA:48680]
